Photosystem II in Spirodela polyrhiza

Organism: Spirodela polyrhiza. PlantSEED functional roles with their genes and reactions; genes were assigned by protein similarity to curated Arabidopsis enzymes.

Photosystem II CP22 protein PsbS
  genes: Spipo13G0010400, Spipo4G0115200
  2 H2O + 2 Plastoquinone A + 4 hn <=> O2 + 2 Plastoquinol-9
Photosystem II oxygen evolving complex protein PsbP
  genes: Spipo8G0024400
  2 H2O + 2 Plastoquinone A + 4 hn <=> O2 + 2 Plastoquinol-9
Photosystem II oxygen evolving complex protein PsbQ
  genes: Spipo6G0007800, Spipo7G0011400, Spipo7G0005800
  2 H2O + 2 Plastoquinone A + 4 hn <=> O2 + 2 Plastoquinol-9
Photosystem II protein Psb27
  genes: Spipo0G0061700
  2 H2O + 2 Plastoquinone A + 4 hn <=> O2 + 2 Plastoquinol-9
Photosystem II protein PsbN
  genes: Spipo0G0186400
  2 H2O + 2 Plastoquinone A + 4 hn <=> O2 + 2 Plastoquinol-9
Photosystem II protein PsbX
  genes: Spipo4G0001300, Spipo20G0011500
  2 H2O + 2 Plastoquinone A + 4 hn <=> O2 + 2 Plastoquinol-9
Photosystem II protein PsbY
  genes: Spipo15G0040400, Spipo7G0062500
  2 H2O + 2 Plastoquinone A + 4 hn <=> O2 + 2 Plastoquinol-9
Photosystem II protein PsbZ
  genes: Spipo0G0153000
  2 H2O + 2 Plastoquinone A + 4 hn <=> O2 + 2 Plastoquinol-9
Photosystem II stability/assembly factor HCF136/Ycf48
  genes: Spipo11G0049900
  2 H2O + 2 Plastoquinone A + 4 hn <=> O2 + 2 Plastoquinol-9
Putative chaperon-like protein Ycf39 for quinone binding in Photosystem II
  genes: Spipo1G0076600
  2 H2O + 2 Plastoquinone A + 4 hn <=> O2 + 2 Plastoquinol-9

Class: Energy

MetaCyc pathways covered: photosynthesis light reactions